SLC5A11: predicted functional interactions
Reactome functional interaction network. Organism: Homo sapiens.

SLC5A11 has a predicted functional interaction (classifier score) with SLC5A10 (0.89), SLC5A2 (0.91), SLC5A4 (0.91), SLC5A9 (0.89).